Propanoate degradation in Paralteromonas sediminis

Class: Organic acid metabolism. Proteins placed by automatic annotation (unreviewed entries).

Member: aconitate hydratase (EC 4.2.1.3); 2-methylisocitrate dehydratase (EC 4.2.1.99). Genes: acnB (DRW07_13190, A0A3N5YAG4)
  citrate = D-threo-isocitrate [RHEA:10336]
  (2S,3R)-3-hydroxybutane-1,2,3-tricarboxylate = 2-methyl-cis-aconitate + H2O [RHEA:17941]
Member: methylisocitrate lyase (EC 4.1.3.30). Genes: prpB (DRW07_00265, A0A3N5Y2F7)
  (2S,3R)-3-hydroxybutane-1,2,3-tricarboxylate = pyruvate + succinate [RHEA:16809]
